Organism: Dysosmobacter welbionis. Proteins placed by automatic annotation (unreviewed entries).

Sub-pathway: FAD from FMN
Step 1 of 1: FAD synthase (EC 2.7.7.2); riboflavin kinase (EC 2.7.1.26). Genes: ribF (EIO64_09395, A0A4D7ATT4)
  FMN + ATP + H(+) = FAD + diphosphate [RHEA:17237]
  riboflavin + ATP = FMN + ADP + H(+) [RHEA:14357]

Pathway: FAD biosynthesis (cofactor biosynthesis) in Dysosmobacter welbionis.
